Organism: Blautia obeum. Proteins placed by automatic annotation (unreviewed entries).

Sub-pathway: CO(2) and NH(3) from carbamoyl phosphate
Step 1 of 1: carbamate kinase (EC 2.7.2.2). Genes: arcC1_2 (ROSSTS7063_02891, A0A173Y4M2), arcC1_1 (ROSSTS7063_01450, A0A174KT35)
  hydrogencarbonate + NH4(+) + ATP = carbamoyl phosphate + ADP + H2O + H(+) [RHEA:10152]

Pathway: carbamoyl phosphate degradation (metabolic intermediate metabolism) in Blautia obeum.
